Cell wall organisation > hemicellulose > heteromannan > modification and degradation
Fragaria vesca, MapMan bin assignment (PLAZA 5.0)

Identifier: 21.2.3.2
Parent bin: Cell wall organisation > hemicellulose > heteromannan
Child terms with annotated genes: Cell wall organisation > hemicellulose > heteromannan > modification and degradation > mannan O-acetyltransferase (MOAT) (2); Cell wall organisation > hemicellulose > heteromannan > modification and degradation > endo-beta-1,4-mannanase (5)

Cell wall organisation > hemicellulose > heteromannan > modification and degradation > mannan O-acetyltransferase (MOAT) (2):
FvH4_5g04110, FvH4_7g16070

Cell wall organisation > hemicellulose > heteromannan > modification and degradation > endo-beta-1,4-mannanase (5):
- FvH4_2g39510
- FvH4_6g08680
- FvH4_6g09620
- FvH4_6g26240
- FvH4_6g36270
